# Amino acid metabolism > aspartate group amino acid biosynthesis > aspartate-derived amino acids > methionine > salvage pathway > methylthioribose kinase (MTK)

Organism: Arabidopsis thaliana
Source: MapMan bin assignment (MapMan store resource 532)

Genes assigned to this bin (1):
- MTK (S-methyl-5-thioribose kinase)

Identifier: 4.2.2.6.4.2
Parent bin: Amino acid metabolism > aspartate group amino acid biosynthesis > aspartate-derived amino acids > methionine > salvage pathway
